CTP biosynthesis via de novo pathway in Trichococcus shcherbakoviae subsp. psychrophilus

Class: Pyrimidine metabolism. Proteins placed by automatic annotation (unreviewed entries).

Sub-pathway: UDP from UMP (UMPK route)
Step 1 of 1: UMP kinase (EC 2.7.4.22). Genes: pyrH (FHK04_05555, A0A5C5E6X8)
  UMP + ATP = UDP + ADP [RHEA:24400]

Sub-pathway: CTP from UDP
Step 2 of 2: CTP synthase (glutamine hydrolyzing) (EC 6.3.4.2). Genes: pyrG (FHK04_04515, A0A5C5EBL7)
  UTP + L-glutamine + ATP + H2O = CTP + L-glutamate + ADP + phosphate + 2 H(+) [RHEA:26426]
  L-glutamine + H2O = L-glutamate + NH4(+) [RHEA:15889]
  UTP + NH4(+) + ATP = CTP + ADP + phosphate + 2 H(+) [RHEA:16597]
